A KEGG organism pathway
Organism: Thermus oshimai (Prokaryotes > Bacteria > Deinococcota > Thermus)
Genes are placed on KEGG's reference pathway by orthology. The organism may not use every step.

Reactions:
  3-[(3aS,4S,5R,7aS)-5-Hydroxy-7a-methyl-1-oxooctahydro-1H-inden-4-yl]-3-oxopropanoyl-CoA => Acetyl-CoA + (3aS,4S,5R,7aS)-5-Hydroxy-7a-methyl-1-oxooctahydro-1H-indene-4-carboxyl-CoA. 3-[(3aS,4S,5R,7aS)-5-Hydroxy-7a-methyl-1-oxooctahydro-1H-inden-4-yl]-3-oxopropanoyl-CoA + CoA <=> (3aS,4S,5R,7aS)-5-Hydroxy-7a-methyl-1-oxooctahydro-1H-indene-4-carboxyl-CoA + Acetyl-CoA (R13479, EC 2.3.1.16). Catalysed by acetyl-CoA acyltransferase: Theos_1175, Theos_1530.
  9-Carboxy-6-methyl-3,7-dioxononanoyl-CoA => Acetyl-CoA + 7-Carboxy-4-methyl-5-oxoheptanoyl-CoA. 9-Carboxy-6-methyl-3,7-dioxononanoyl-CoA + CoA <=> 7-Carboxy-4-methyl-5-oxoheptanoyl-CoA + Acetyl-CoA (R13483, EC 2.3.1.16). Catalysed by acetyl-CoA acyltransferase: Theos_1175, Theos_1530.
  (25R)-3-Oxocholest-4-en-26-oyl-CoA <=> (25S)-3-Oxocholest-4-en-26-oyl-CoA (R13462, EC 5.1.99.4). Catalysed by alpha-methylacyl-CoA racemase: Theos_1173.
  3,24-Dioxocholest-4-en-26-oyl-CoA => Propanoyl-CoA + 3-Oxochol-4-en-24-oyl-CoA. 3,24-Dioxocholest-4-en-26-oyl-CoA + CoA <=> 3-Oxochol-4-en-24-oyl-CoA + Propanoyl-CoA (R13467, EC 2.3.1.16). Catalysed by acetyl-CoA acyltransferase: Theos_1175, Theos_1530.
  3,22-Dioxochol-4-en-24-oyl-CoA => Acetyl-CoA + 3-Oxopregnene-20-carboxyl-CoA. 3,22-Dioxochol-4-en-24-oyl-CoA + CoA <=> 3-Oxopregnene-20-carboxyl-CoA + Acetyl-CoA (R13471, EC 2.3.1.16). Catalysed by acetyl-CoA acyltransferase: Theos_1175, Theos_1530.

This pathway is Steroid degradation - Thermus oshimai.
KEGG pathway tos00984
Class: Metabolism > Xenobiotics biodegradation and metabolism
